Reactions without an EC number in the metabolic network seed_Seed177416_3 of Francisella tularensis subsp. tularensis (strain SCHU S4 / Schu 4)

- H(+) (translocated) <=> H(+) [extracellular region]
- H(+) (translocated) <=> H(+) [cytoplasm]
- heptosyltransferase III (LPS core synthesis) (rxn08712): ADP-L-glycero-beta-D-manno-heptose + phospho-heptosyl-heptosyl-Kdo2-lipidA <=> ADP + H(+) + inner core oligosaccharide-lipid A [cytoplasm]
- thiazole phosphate synthesis (rxn09310): ATP + L-tyrosine + 1-deoxy-D-xylulose 5-phosphate + L-cysteine => 4-hydroxybenzyl alcohol + L-alanine + diphosphate + AMP + CO2 + H(+) + 4-methyl-5-(2-phosphooxyethyl)-thiazole + H2O [cytoplasm]. Genes: peg.1395 or peg.83
- R06063 (rxn04132): (S)-5-hydroxyisourate + H2O => (R)-allantoin + CO2 [cytoplasm]
- R06605 (rxn04457): (S)-2-oxo-4-hydroxy-4-carboxy-5-ureidoimidazoline + H(+) => (R)-allantoin + CO2 [cytoplasm]
- R06064 (rxn04133): (S)-5-hydroxyisourate + H2O => CO2 + allantoin [cytoplasm]
- NCAIR synthetase and NCAIR mutase (rxn05229): hydrogencarbonate + 5-amino-1-(5-phospho-beta-D-ribosyl)imidazole + ATP => ADP + H(+) + 5-amino-1-(5-phospho-D-ribosyl)imidazole-4-carboxylate + phosphate [cytoplasm]. Genes: peg.286 and peg.287
- 1,4-alpha-glucan-branching enzyme (rxn05740): alpha-D-glucose 1-phosphate + glycogen(n-1) <=> Glycogen + phosphate [cytoplasm]. Genes: peg.963
- rhamnosyltransferase I (LPS core biosynthesis) (rxn09225): inner core oligosaccharide-lipid A with Kdo(III) (E. coli) + dTDP-beta-L-rhamnose <=> dTDP + inner core oligosaccharide lipid A [cytoplasm]
- fatty-acid--CoA ligase (octadecenoate) (rxn09448): CoA + ATP + octadecenoate => (9Z)-octadecenoyl-CoA + diphosphate + AMP [cytoplasm]. Genes: peg.841 or peg.1235
- fatty-acid--CoA ligase (hexadecenoate), peroxisomal (rxn09450): CoA + ATP + hexadecenoate => diphosphate + AMP + hexadecenoyl-CoA [cytoplasm]. Genes: peg.841 or peg.1235
- palmitoyl-cardiolipin synthase (rxn10334): Palmitoylcardiolipin (B. subtilis) + glycerol <=> 2 Phosphatidylglycerol dihexadecanoyl [cytoplasm]. Genes: peg.1068
- myristoyl-cardiolipin synthase (rxn10335): 2 Phosphatidylglycerol ditetradecanoyl <=> Myristoylcardiolipin (B. subtilis) + glycerol [cytoplasm]. Genes: peg.1068
- stearoyl-cardiolipin synthase (rxn10336): Stearoylcardiolipin (B. subtilis) + glycerol <=> 2 Phosphatidylglycerol dioctadecanoyl [cytoplasm]. Genes: peg.1068
- isoheptadecanoyl-cardiolipin synthase (rxn10337): 2 Diisoheptadecanoylphosphatidylglycerol <=> Isoheptadecanoylcardiolipin (B. subtilis) + glycerol [cytoplasm]. Genes: peg.1068
- anteisoheptadecanoyl-cardiolipin synthase (rxn10338): 2 Dianteisoheptadecanoylphosphatidylglycerol <=> Anteisoheptadecanoylcardiolipin (B. subtilis) + glycerol [cytoplasm]. Genes: peg.1068
- isotetradecanoyl-cardiolipin synthase (rxn10339): Isotetradecanoylcardiolipin (B. subtilis) + glycerol <=> 2 Diisotetradecanoylphosphatidylglycerol [cytoplasm]. Genes: peg.1068
- isopentadecanoyl-cardiolipin synthase (rxn10340): 2 Diisopentadecanoylphosphatidylglycerol <=> Isopentadecanoylcardiolipin (B. subtilis) + glycerol [cytoplasm]. Genes: peg.1068
- anteisopentadecanoyl-cardiolipin synthase (rxn10341): 2 Dianteisopentadecanoylphosphatidylglycerol <=> Anteisopentadecanoylcardiolipin (B. subtilis) + glycerol [cytoplasm]. Genes: peg.1068
- isohexadecanoyl-cardiolipin synthase (rxn10342): 2 Diisohexadecanoylphosphatidylglycerol <=> Isohexadecanoylcardiolipin (B. subtilis) + glycerol [cytoplasm]. Genes: peg.1068
- 2-octaprenyl-6-methoxyphenol hydroxylase (rxn12224): 2-methoxy-6-(all-trans-octaprenyl)phenol + O2 => 6-methoxy-2-all-trans-octaprenyl-1,4-benzoquinone + H2O [cytoplasm]. Genes: peg.1386 and peg.1387
- methionyl aminopeptidase (rxn12634): glycine + L-glutamate <=> Gly glu L + H2O [cytoplasm]. Genes: peg.971 or peg.1144 or peg.1594 or peg.940
- methionyl aminopeptidase (rxn12636): L-alanine + L-methionine <=> Met L ala L + H2O [cytoplasm]. Genes: peg.971 or peg.1144 or peg.1594 or peg.940
- methionyl aminopeptidase (rxn12638): Gly pro L + H2O => L-proline + glycine [cytoplasm]. Genes: peg.971 or peg.1144 or peg.1594 or peg.940
- methionyl aminopeptidase (rxn12640): L-alanine + L-glutamate <=> Ala L glu L + H2O [cytoplasm]. Genes: peg.971 or peg.1144 or peg.1594 or peg.940
- methionyl aminopeptidase (rxn12644): L-alanine + L-threonine <=> Ala L Thr L + H2O [cytoplasm]. Genes: peg.971 or peg.1144 or peg.1594 or peg.940
- methionyl aminopeptidase (rxn12645): L-asparagine + glycine <=> Gly asn L + H2O [cytoplasm]. Genes: peg.971 or peg.1144 or peg.1594 or peg.940
- LPS heptose kinase II (LPS core synthesis) (rxn08709): ADP + H(+) + phospho-heptosyl-phospho-heptosyl-heptosyl-Kdo2-lipidA <=> ATP + inner core oligosaccharide-lipid A [cytoplasm]
- glucosyltransferase I (LPS core synthesis) (rxn08618): UDP + galactosyl-inner core polysaccharide-lipid A <=> UDP-alpha-D-glucose + inner core oligosaccharide lipid A [cytoplasm]
- Peptidoglycan subunit synthesis (rxn10199): di-trans,octa-cis-undecaprenyl diphosphate + Peptidoglycan polymer (n subunits) <=> di-trans,octa-cis-undecaprenyl diphospho-[N-acetyl-alpha-D-glucosaminyl-(1->4)]-N-acetyl-alpha-D-muramoyl-L-alanyl-D-glutamyl-meso-2,6-diaminopimeloyl-D-alanyl-D-alanine + Peptidoglycan polymer (n-1 subunits) [cytoplasm]
- heptosyltransferase IV (LPS core synthesis) (rxn08713): ADP-L-glycero-beta-D-manno-heptose + glucosyl-glucosyl-galactosyl-glucosyl-inner core oligosaccharide lipid A + 3 H(+) <=> ADP + Core oligosaccharide lipid A [cytoplasm]
- 3-deoxy-D-manno-octulosonic acid transferase III (LPS core biosynthesis) (rxn08954): CMP + inner core oligosaccharide-lipid A with Kdo(III) (E. coli) + H(+) <=> CMP-3-deoxy-beta-D-manno-octulosonate + phospho-heptosyl-phospho-heptosyl-heptosyl-Kdo2-lipidA [cytoplasm]
- succinate dehyrdogenase (rxn10126): FADH2 + ubiquinone-8 + 2 H(+) => FAD + ubiquinol-8 [cytoplasm]. Genes: peg.473 and peg.474 and peg.475 and peg.476
- [Acyl-carrier-protein] acetyltransferase (rxn05458): hexadecanoyl-CoA + ACP <=> CoA + palmitoyl-[acyl-carrier protein] [cytoplasm]. Genes: peg.1157
- [Acyl-carrier-protein] acetyltransferase (rxn05457): tetradecanoyl-CoA + ACP <=> CoA + myristoyl-[acyl-carrier protein] [cytoplasm]. Genes: peg.1157
- galactosyltransferase I (LPS core synthesis) (rxn08583): UDP + galactosyl-glucosyl-inner core oligosaccharide lipid A + H(+) <=> UDP-alpha-D-glucose + galactosyl-inner core polysaccharide-lipid A [cytoplasm]
- glucosyltransferase II (LPS core synthesis) (rxn08619): UDP + glucosyl-galactosyl-glucosyl-inner core oligosaccharide lipid A + H(+) <=> UDP-alpha-D-glucose + galactosyl-glucosyl-inner core oligosaccharide lipid A [cytoplasm]
- glucosyltransferase III (LPS core synthesis) (rxn08620): UDP + glucosyl-glucosyl-galactosyl-glucosyl-inner core oligosaccharide lipid A + H(+) <=> UDP-alpha-D-glucose + glucosyl-galactosyl-glucosyl-inner core oligosaccharide lipid A [cytoplasm]
- R03314 (rxn02374): L-glutamate 5-semialdehyde => (S)-1-pyrroline-5-carboxylate + H(+) + H2O [cytoplasm]
- LPS heptose kinase I (LPS core synthesis) (rxn08708): ADP + H(+) + phospho-heptosyl-heptosyl-Kdo2-lipidA <=> heptosyl-heptosyl-kdo2-lipidA + ATP [cytoplasm]
- 2C-methyl-D-erythritol 2,4 cyclodiphosphate dehydratase (rxn05293): 2-C-methyl-D-erythritol 2,4-cyclic diphosphate + NADH => NAD(+) + (2E)-4-hydroxy-3-methylbut-2-enyl diphosphate + H2O [cytoplasm]. Genes: peg.172
- RXN0-5061.c (rxn08711): ADP-L-glycero-beta-D-manno-heptose + L-alpha-D-Hep-(1->5)-[alpha-Kdo-(2->4)]-alpha-Kdo-(2->6)-lipid A (E. coli) <=> ADP + heptosyl-heptosyl-kdo2-lipidA + H(+) [cytoplasm]
- S-adenosylmethione:2-demethylmenaquinone methyltransferase (rxn10094): S-adenosyl-L-methionine + 2-demethylmenaquinone-8 => S-adenosyl-L-homocysteine + menaquinone-8 + H(+) [cytoplasm]. Genes: peg.851
- R04175 (rxn02916): 6-amino-2-oxohexanoate => Delta(1)-piperideine-2-carboxylate + H2O [cytoplasm]
- (bio00077): 0.140266679860475 UTP + 0.20910125423645 GTP + 0.129876555426366 CTP + 0.00472784579949085 (6S)-5,6,7,8-tetrahydrofolate + 0.500058227660912 L-alanine + 0.0926226477873489 L-histidine + 0.234678731191541 L-asparagine + 0.215425708898665 L-proline + 0.00472784579949085 putrescine + 0.00472784579949085 CoA + 0.00472784579949085 spermidine + 0.00472784579949085 Ca(2+) + 0.00472784579949085 S-adenosyl-L-methionine + 0.00472784579949085 (6R)-10-formyltetrahydrofolate + 0.00472784579949085 (6S)-5-methyl-5,6,7,8-tetrahydrofolate + 0.00472784579949085 FAD + 0.333545602425228 L-lysine + 0.438656697105253 L-leucine + 0.234678731191541 L-aspartate + 0.2825511109468 L-isoleucine + 0.0290879211175021 di-trans,octa-cis-undecaprenyl diphosphate + 0.0551573071093201 L-tryptophan + 0.00472784579949085 NAD(+) + 0.00472784579949085 NADP(+) + 0.411598395504455 L-valine + 0.00472784579949085 ubiquinone-8 + 0.00472784579949085 heme b + 40.1701382876085 ATP + 0.13425080409627 L-tyrosine + 0.00472784579949085 Fe(2+) + 0.00472784579949085 Fe(3+) + 0.00472784579949085 Zn(2+) + 0.246646826130356 L-threonine + 0.00472784579949085 pyridoxal 5'-phosphate + 0.00472784579949085 Mn(2+) + 0.00472784579949085 riboflavin + 0.0159169711242253 dATP + 0.59580298717143 glycine + 0.00757993567208093 dGTP + 0.00757993567208093 dCTP + 0.256013161299863 L-glutamine + 0.0159169711242253 dTTP + 0.0290879211175021 Core oligosaccharide lipid A + 0.00472784579949085 glutathione + 0.0106480421341882 Dianteisoheptadecanoylphosphatidylglycerol + 0.0106480421341882 Diisoheptadecanoylphosphatidylglycerol + DNA replication + 0.00472784579949085 sulfate + 0.0106480421341882 Anteisoheptadecanoylcardiolipin (B. subtilis) + 0.0106480421341882 Isoheptadecanoylcardiolipin (B. subtilis) + 0.0106480421341882 Stearoylcardiolipin (B. subtilis) + 0.00472784579949085 Mg(2+) + 0.0106480421341882 Dianteisoheptadecanoylphosphatidylethanolamine + 0.0106480421341882 Diisoheptadecanoylphosphatidylethanolamine + 0.00472784579949085 Cu(2+) + 0.0106480421341882 phosphatidylethanolamine dioctadecanoyl + 0.00472784579949085 chloride + 0.0106480421341882 Phosphatidylglycerol dioctadecanoyl + 0.209701837406189 L-serine + 0.0889801841103183 L-cysteine + 0.149341010758254 L-methionine + 0.288274982439277 L-arginine + 0.00472784579949085 ACP + 0.256013161299863 L-glutamate + 0.180562127989944 L-phenylalanine + 0.0290879211175021 Peptidoglycan polymer (n subunits) + Protein biosynthesis + RNA transcription + 0.00472784579949085 Co(2+) + 0.00472784579949085 K(+) + 34.7964804613849 H2O => biomass + 40 ADP + 0.602388963539218 diphosphate + 0.00472784579949085 Apoprotein [acyl carrier protein] + 0.0290879211175021 Peptidoglycan polymer (n-1 subunits) + 39.9952721542005 phosphate [cytoplasm]
